Organism: Vaccinium macrocarpon
Source: MapMan bin assignment (PLAZA 5.0)

Genes assigned to this bin (1):
- vmacro16867

MapMan bin: Amino acid metabolism > biosynthesis > glutamate family > glutamate-derived amino acids > ornithine > N2-acetylornithine aminotransferase
Identifier: 4.1.1.1.1.4
Parent bin: Amino acid metabolism > biosynthesis > glutamate family > glutamate-derived amino acids > ornithine
